Nutrient uptake > nitrogen assimilation > ammonium assimilation > glutamate synthase activities > NADH-dependent glutamate synthase (NADH-GOGAT)
Salvia bowleyana, MapMan bin assignment (PLAZA 5.0)

Identifier: 25.1.4.2.2
Parent bin: Nutrient uptake > nitrogen assimilation > ammonium assimilation > glutamate synthase activities

Genes assigned to this bin (2):
- SalBow4G2448
- SalBow4G0367
